A KEGG organism pathway
Organism: Gasterosteus aculeatus (three-spined stickleback) (Eukaryotes > Animals > Fishes > other Teleostei)
Genes are placed on KEGG's reference pathway by orthology. The organism may not use every step.

Genes:
  120813882: 18S ribosomal RNA [K01979]
  120814626: 5S ribosomal RNA [K01981]
  120813366: 28S ribosomal RNA [K01982]
  120813495: 28S ribosomal RNA [K01982]
  120813364: 5.8S ribosomal RNA [K01986]
  120813493: 5.8S ribosomal RNA [K01986]
  120819886: 5.8S ribosomal RNA [K01986]
  mrpl1 (120830169): large subunit ribosomal protein L1 [K02863]
  mrpl10 (120819713): large subunit ribosomal protein L10 [K02864]
  rpl10a (120829492): large subunit ribosomal protein L10Ae [K02865]
  rpl10 (120829671): large subunit ribosomal protein L10e [K02866]
  mrpl11 (120817999): large subunit ribosomal protein L11 [K02867]
  rpl11 (120826952): large subunit ribosomal protein L11e [K02868]
  rpl12 (120809368): large subunit ribosomal protein L12e [K02870]
  mrpl13 (120810105): large subunit ribosomal protein L13 [K02871]
  rpl13a (120833164): large subunit ribosomal protein L13Ae [K02872]
  rpl13 (120834011): large subunit ribosomal protein L13e [K02873]
  mrpl14 (120820509): large subunit ribosomal protein L14 [K02874]
  rpl14 (120826472): large subunit ribosomal protein L14e [K02875]
  mrpl15 (120811769): large subunit ribosomal protein L15 [K02876]
  rpl15 (120826313): large subunit ribosomal protein L15e [K02877]
  mrpl16 (120809796): large subunit ribosomal protein L16 [K02878]
  mrpl17 (120810627): large subunit ribosomal protein L17 [K02879]
  rpl17 (120814752): large subunit ribosomal protein L17e [K02880]
  mrpl18 (120816870): large subunit ribosomal protein L18 [K02881]
  rpl18a (120818113): large subunit ribosomal protein L18Ae [K02882]
  rpl18 (120810407): large subunit ribosomal protein L18e [K02883]
  mrpl19 (120808173): large subunit ribosomal protein L19 [K02884]
  120818950: large subunit ribosomal protein L19e [K02885]
  rpl19 (120827593): large subunit ribosomal protein L19e [K02885]
  mrpl2 (120820477): large subunit ribosomal protein L2 [K02886]
  mrpl20 (120834753): large subunit ribosomal protein L20 [K02887]
  mrpl21 (120824647): large subunit ribosomal protein L21 [K02888]
  rpl21 (120811934): large subunit ribosomal protein L21e [K02889]
  mrpl22 (120821609): large subunit ribosomal protein L22 [K02890]
  rpl22l1 (120811401): large subunit ribosomal protein L22e [K02891]
  120829244: large subunit ribosomal protein L22e [K02891]
  rpl22 (120835415): large subunit ribosomal protein L22e [K02891]
  mrpl23 (120809372): large subunit ribosomal protein L23 [K02892]
  120812739: large subunit ribosomal protein L23 [K02892]
  rpl23a (120821379): large subunit ribosomal protein L23Ae [K02893]
  rpl23 (120828277): large subunit ribosomal protein L23e [K02894]
  mrpl24 (120826568): large subunit ribosomal protein L24 [K02895]
  rsl24d1 (120808710): large subunit ribosomal protein L24e [K02896]
  rpl24 (120834375): large subunit ribosomal protein L24e [K02896]
  rpl26 (120817558): large subunit ribosomal protein L26e [K02898]
  mrpl27 (120819612): large subunit ribosomal protein L27 [K02899]
  rpl27a (120809288): large subunit ribosomal protein L27Ae [K02900]
  120812312: large subunit ribosomal protein L27Ae [K02900]
  rpl27 (120827445): large subunit ribosomal protein L27e [K02901]
  mrpl28 (120808002): large subunit ribosomal protein L28 [K02902]
  rpl28 (120831922): large subunit ribosomal protein L28e [K02903]
  rpl29 (120835057): large subunit ribosomal protein L29e [K02905]
  mrpl3 (120826717): large subunit ribosomal protein L3 [K02906]
  mrpl30 (120833985): large subunit ribosomal protein L30 [K02907]
  rpl30 (120826527): large subunit ribosomal protein L30e [K02908]
  rpl31 (120817756): large subunit ribosomal protein L31e [K02910]
  mrpl32 (120810255): large subunit ribosomal protein L32 [K02911]
  rpl32 (120829568): large subunit ribosomal protein L32e [K02912]
  mrpl33 (120832629): large subunit ribosomal protein L33 [K02913]
  mrpl34 (120815764): large subunit ribosomal protein L34 [K02914]
  rpl34 (120821497): large subunit ribosomal protein L34e [K02915]
  mrpl35 (120832829): large subunit ribosomal protein L35 [K02916]
  rpl35a (120823591): large subunit ribosomal protein L35Ae [K02917]
  rpl35 (120830621): large subunit ribosomal protein L35e [K02918]
  rpl36 (120824394): large subunit ribosomal protein L36e [K02920]
  rpl37a (120816194): large subunit ribosomal protein L37Ae [K02921]
  rpl37 (120831923): large subunit ribosomal protein L37e [K02922]
  rpl38 (120819418): large subunit ribosomal protein L38e [K02923]
  rpl39 (120817291): large subunit ribosomal protein L39e [K02924]
  rpl3 (120827446): large subunit ribosomal protein L3e [K02925]
  120827785: large subunit ribosomal protein L3e [K02925]
  mrpl4 (120824635): large subunit ribosomal protein L4 [K02926]
  uba52 (120823919): ubiquitin-60S ribosomal protein L40 [K02927]
  rpl36a (120818211): large subunit ribosomal protein L44e [K02929]
  rpl4 (120808862): large subunit ribosomal protein L4e [K02930]
  120812678: large subunit ribosomal protein L4e [K02930]
  120813478: 60S ribosomal protein L5 [K02932]
  rpl5a (120816244): 60S ribosomal protein L5a isoform X1 [K02932]
  120823895: 60S ribosomal protein L5-A-like [K02932]
  rpl6 (120831087): large subunit ribosomal protein L6e [K02934]
  mrpl12 (120828000): large subunit ribosomal protein L7/L12 [K02935]
  rpl7a (120831558): 60S ribosomal protein L7a [K02936]
  rpl7 (120811558): large subunit ribosomal protein L7e [K02937]
  rpl8 (120834482): large subunit ribosomal protein L8e [K02938]
  mrpl9 (120826567): large subunit ribosomal protein L9 [K02939]
  rpl9 (120825624): large subunit ribosomal protein L9e [K02940]
  rplp0 (120835270): large subunit ribosomal protein LP0 [K02941]
  rplp1 (120826799): large subunit ribosomal protein LP1 [K02942]
  rplp2l (120834241): large subunit ribosomal protein LP2 [K02943]
  rplp2 (120835733): large subunit ribosomal protein LP2 [K02943]
  mrps10 (120808466): small subunit ribosomal protein S10 [K02946]
  rps10 (120835714): small subunit ribosomal protein S10e [K02947]
  mrps11 (120832904): small subunit ribosomal protein S11 [K02948]
  rps11 (120828109): small subunit ribosomal protein S11e [K02949]
  mrps12 (120810456): small subunit ribosomal protein S12 [K02950]
  rps12 (120807689): small subunit ribosomal protein S12e [K02951]
  rps13 (120809533): small subunit ribosomal protein S13e [K02953]
  120812838: small subunit ribosomal protein S13e [K02953]
  mrps14 (120815900): small subunit ribosomal protein S14 [K02954]
  rps14 (120822592): small subunit ribosomal protein S14e [K02955]
  mrps15 (120810153): small subunit ribosomal protein S15 [K02956]
  rps15a (120824840): small subunit ribosomal protein S15Ae [K02957]
  rps15 (120815805): small subunit ribosomal protein S15e [K02958]
  mrps16 (120835595): small subunit ribosomal protein S16 [K02959]
  rps16 (120818184): small subunit ribosomal protein S16e [K02960]
  mrps17 (120821832): small subunit ribosomal protein S17 [K02961]
  zgc:114188 (120809104): small subunit ribosomal protein S17e [K02962]
  120811014: small subunit ribosomal protein S17e [K02962]
  120812476: small subunit ribosomal protein S17e [K02962]
  mrps18a (120807948): small subunit ribosomal protein S18 [K02963]
  mrps18c (120815448): small subunit ribosomal protein S18 [K02963]
  rps18 (120826807): small subunit ribosomal protein S18e [K02964]
  rps19 (120810950): small subunit ribosomal protein S19e [K02966]
  mrps2 (120831852): small subunit ribosomal protein S2 [K02967]
  rps20 (120811528): small subunit ribosomal protein S20e [K02969]
  mrps21 (120826786): small subunit ribosomal protein S21 [K02970]
  rps21 (120829720): small subunit ribosomal protein S21e [K02971]
  rps23 (120835117): small subunit ribosomal protein S23e [K02973]
  rps24 (120821119): small subunit ribosomal protein S24e [K02974]
  120835376: small subunit ribosomal protein S26e [K02976]
  rps27a (120820900): ubiquitin-40S ribosomal protein S27a [K02977]
  rps28 (120816008): small subunit ribosomal protein S28e [K02979]
  rps29 (120808198): small subunit ribosomal protein S29e [K02980]
  rps2 (120828489): small subunit ribosomal protein S2e [K02981]
  faua (120808177): small subunit ribosomal protein S30e [K02983]
  rps3a (120825566): small subunit ribosomal protein S3Ae [K02984]
  rps3 (120824208): small subunit ribosomal protein S3e [K02985]
  rps4x (120822559): small subunit ribosomal protein S4e [K02987]
  120813386: small subunit ribosomal protein S5 [K02988]
  rps5 (120826261): small subunit ribosomal protein S5e [K02989]
  mrps6 (120820531): small subunit ribosomal protein S6 [K02990]
  rps6 (120825569): small subunit ribosomal protein S6e [K02991]
  mrps7 (120827981): small subunit ribosomal protein S7 [K02992]
  rps7 (120808293): small subunit ribosomal protein S7e [K02993]
  rps8a (120816329): small subunit ribosomal protein S8e [K02995]
  mrps9 (120823772): small subunit ribosomal protein S9 [K02996]
  rps9 (120811063): small subunit ribosomal protein S9e [K02997]
  rpsa (120827218): small subunit ribosomal protein SAe [K02998]
  rack1 (120816882): guanine nucleotide-binding protein subunit beta-2-like 1 [K14753]
  mrpl58 (120819836): peptidyl-tRNA hydrolase ICT1, mitochondrial [K15033; EC 3.1.1.29]
  mrps18b (120826370): small subunit ribosomal protein S18b, mitochondrial [K16174]
  aurkaip1 (120829798): aurora kinase A-interacting protein (small subunit ribosomal protein S38) [K16830]
  mrps22 (120822883): small subunit ribosomal protein S22 [K17401]
  mrps23 (120818864): small subunit ribosomal protein S23 [K17402]
  mrps24 (120815171): small subunit ribosomal protein S24 [K17403]
  mrps25 (120829768): small subunit ribosomal protein S25 [K17404]
  mrps26 (120832444): small subunit ribosomal protein S26 [K17405]
  mrps27 (120831161): small subunit ribosomal protein S27 [K17406]
  mrps28 (120824649): small subunit ribosomal protein S28 [K17407]
  dap3 (120810327): small subunit ribosomal protein S29 [K17408]
  mrps30 (120830528): small subunit ribosomal protein S30 [K17409]
  mrps31 (120822328): small subunit ribosomal protein S31 [K17410]
  mrps33 (120834615): small subunit ribosomal protein S33 [K17411]
  mrps34 (120827932): small subunit ribosomal protein S34 [K17412]
  mrps35 (120809311): small subunit ribosomal protein S35 [K17413]
  mrps36 (120830963): small subunit ribosomal protein S36 [K17414]
  mrpl37 (120816398): large subunit ribosomal protein L37 [K17418]
  mrpl38 (120819840): large subunit ribosomal protein L38 [K17419]
  mrpl39 (120824674): large subunit ribosomal protein L39 [K17420]
  mrpl41 (120830460): large subunit ribosomal protein L41 [K17422]
  mrpl42 (120817327): large subunit ribosomal protein L42 [K17423]
  mrpl43 (120819280): large subunit ribosomal protein L43 [K17424]
  mrpl44 (120821873): large subunit ribosomal protein L44 [K17425; EC 3.1.26.-]
  mrpl46 (120832898): large subunit ribosomal protein L46 [K17427]
  mrpl47 (120823972): large subunit ribosomal protein L47 [K17428]
  mrpl48 (120822653): large subunit ribosomal protein L48 [K17429]
  mrpl51 (120810877): large subunit ribosomal protein L51 [K17432]
  mrpl52 (120822954): large subunit ribosomal protein L52 [K17433]
  mrpl54 (120823587): large subunit ribosomal protein L54 [K17435]
  mrpl55 (120823440): large subunit ribosomal protein L55 [K17436]
  ptcd3 (120817908): pentatricopeptide repeat domain-containing protein 3 (small subunit ribosomal protein S39) [K17659]

Name of this pathway: Ribosome - Gasterosteus aculeatus (three-spined stickleback)
KEGG pathway gat03010
Class: Genetic Information Processing > Translation
